Pyridoxal 5'-phosphate salvage in Marinomonas posidonica IVIA-Po-181

Class: Cofactor metabolism. Proteins placed by automatic annotation (unreviewed entries).

Sub-pathway: pyridoxal 5'-phosphate from pyridoxine 5'-phosphate
Step 1 of 1: pyridoxal 5'-phosphate synthase (EC 1.4.3.5). Genes: pdxH (Mar181_1068, F6CU65)
  pyridoxine 5'-phosphate + O2 = pyridoxal 5'-phosphate + H2O2 [RHEA:15149]
  pyridoxamine 5'-phosphate + O2 + H2O = pyridoxal 5'-phosphate + H2O2 + NH4(+) [RHEA:15817]
